Protoporphyrin-IX biosynthesis in Halomonas alimentaria

Class: Porphyrin-containing compound metabolism. Proteins placed by automatic annotation (unreviewed entries).

Sub-pathway: 5-aminolevulinate from L-glutamyl-tRNA(Glu)
Step 1 of 2: glutamyl-tRNA reductase (EC 1.2.1.70). Genes: hemA (GRB96_12445, A0A7X5ARM0)
  (S)-4-amino-5-oxopentanoate + tRNA(Glu) + NADP(+) = L-glutamyl-tRNA(Glu) + NADPH + H(+) [RHEA:12344]
Step 2 of 2: glutamate-1-semialdehyde 2,1-aminomutase (EC 5.4.3.8). Genes: hemL (GRB96_09555, A0A7X4W5B1)
  (S)-4-amino-5-oxopentanoate = 5-aminolevulinate [RHEA:14265]

Sub-pathway: coproporphyrinogen-III from 5-aminolevulinate
Step 1 of 4: porphobilinogen synthase (EC 4.2.1.24). Genes: hemB (GRB96_01205, A0A7X4W3Z9)
  2 5-aminolevulinate = porphobilinogen + 2 H2O + H(+) [RHEA:24064]
Step 2 of 4: hydroxymethylbilane synthase (EC 2.5.1.61). Genes: hemC (GRB96_08965, A0A7X5AQK1)
  4 porphobilinogen + H2O = hydroxymethylbilane + 4 NH4(+) [RHEA:13185]
Step 3 of 4: uroporphyrinogen-III synthase (EC 4.2.1.75). Genes: GRB96_08960 (A0A7X4W6Q1)
  hydroxymethylbilane = uroporphyrinogen III + H2O [RHEA:18965]
Step 4 of 4: uroporphyrinogen decarboxylase (EC 4.1.1.37). Genes: hemE (GRB96_08370, A0A7X4W4W2)
  uroporphyrinogen III + 4 H(+) = coproporphyrinogen III + 4 CO2 [RHEA:19865]

Sub-pathway: protoporphyrinogen-IX from coproporphyrinogen-III (AdoMet route)
Step 1 of 1: coproporphyrinogen dehydrogenase (EC 1.3.98.3). Genes: GRB96_05690 (A0A7X4W3Z8), hemN (GRB96_09115, A0A7X5AQL0)
  coproporphyrinogen III + 2 S-adenosyl-L-methionine = protoporphyrinogen IX + 2 5'-deoxyadenosine + 2 L-methionine + 2 CO2 [RHEA:15425]

Sub-pathway: protoporphyrinogen-IX from coproporphyrinogen-III (O2 route)
Step 1 of 1: coproporphyrinogen oxidase (EC 1.3.3.3). Genes: hemF (GRB96_00305, A0A7X5AP92)
  coproporphyrinogen III + O2 + 2 H(+) = protoporphyrinogen IX + 2 CO2 + 2 H2O [RHEA:18257]

Sub-pathway: protoporphyrin-IX from protoporphyrinogen-IX
Step 1 of 1. Genes: hemJ (GRB96_09545, A0A7X4W5A6)
  protoporphyrinogen IX + 3 A = protoporphyrin IX + 3 AH2 [RHEA:62000]
